AGORA2 Veillonella dispar ATCC 17748: Tetrahydrobiopterin metabolism
Organism: Veillonella dispar ATCC 17748
3 reactions and 3 genes.

reaction | equation | compartment | EC | gene rule | PMID
6, 7-Dihydropteridine Reductase | 6,7-dihydrobiopterin + proton + Nicotinamide adenine dinucleotide - reduced => Nicotinamide adenine dinucleotide + 5,6,7,8-tetrahydrobiopterin | cytosol | 1.5.1.34 | g.2193.peg.138 | -
GTP Cyclohydrolase I | GTP + Water => 7,8-dihydroneopterin 3-triphosphate(4-) + Formate + proton | cytosol | 3.5.4.16 | 546273.3.1236_1.peg or 546273.3.1388_1.peg | -
NADPH:6, 7-Dihydropteridine Oxidoreductase Ec:1.5.1.34 | 6,7-dihydrobiopterin + proton + Nicotinamide adenine dinucleotide phosphate - reduced => Nicotinamide adenine dinucleotide phosphate + 5,6,7,8-tetrahydrobiopterin | cytosol | - | g.2193.peg.138 | -